Selenocysteinyl-tRNA(Sec) biosynthesis in Ilyobacter polytropus DSM 2926

Class: Aminoacyl-tRNA biosynthesis. Proteins placed by automatic annotation (unreviewed entries).

Sub-pathway: L-seryl-tRNA(Sec) from L-serine and tRNA(Sec)
Step 1 of 1: serine--tRNA ligase (EC 6.1.1.11). Genes: serS (Ilyop_0618, E3H6N7)
  tRNA(Sec) + L-serine + ATP = L-seryl-tRNA(Sec) + AMP + diphosphate + H(+) [RHEA:42580]
  tRNA(Ser) + L-serine + ATP = L-seryl-tRNA(Ser) + AMP + diphosphate + H(+) [RHEA:12292]

Sub-pathway: selenocysteinyl-tRNA(Sec) from L-seryl-tRNA(Sec) (bacterial route)
Step 1 of 1: L-seryl-tRNA(Sec) selenium transferase (EC 2.9.1.1). Genes: selA (Ilyop_2585, E3HC16)
  L-seryl-tRNA(Sec) + selenophosphate + H(+) = L-selenocysteinyl-tRNA(Sec) + phosphate [RHEA:22728]
